MapMan bin: Protein modification > glycosylation > O-linked glycosylation > hydroxyproline O-linked glycosylation > hydroxyproline-O-galactosyltransferase (HPGT)
Species: Vaccinium macrocarpon
Database: MapMan bin assignment (PLAZA 5.0)
Identifier: 18.1.2.1.2
Parent bin: Protein modification > glycosylation > O-linked glycosylation > hydroxyproline O-linked glycosylation

Genes assigned to this bin (2):
- vmacro06585
- vmacro11455
